L-threonine biosynthesis in Clavibacter tessellarius

Class: Amino-acid biosynthesis. Proteins placed by automatic annotation (unreviewed entries).

Sub-pathway: L-threonine from L-aspartate
Step 1 of 5: aspartate kinase (EC 2.7.2.4). Genes: B5P24_01110 (A0A225CH52)
  L-aspartate + ATP = 4-phospho-L-aspartate + ADP [RHEA:23776]
Step 2 of 5: aspartate-semialdehyde dehydrogenase (EC 1.2.1.11). Genes: asd (B5P24_01105, A0A225CIZ6)
  L-aspartate 4-semialdehyde + phosphate + NADP(+) = 4-phospho-L-aspartate + NADPH + H(+) [RHEA:24284]
Step 3 of 5: homoserine dehydrogenase (EC 1.1.1.3). Genes: B5P24_15090 (A0A225CBV5)
  L-homoserine + NAD(+) = L-aspartate 4-semialdehyde + NADH + H(+) [RHEA:15757]
  L-homoserine + NADP(+) = L-aspartate 4-semialdehyde + NADPH + H(+) [RHEA:15761]
Step 4 of 5: homoserine kinase (EC 2.7.1.39). Genes: thrB (B5P24_15080, A0A225CCT1)
  L-homoserine + ATP = O-phospho-L-homoserine + ADP + H(+) [RHEA:13985]
Step 5 of 5: threonine synthase (EC 4.2.3.1). Genes: B5P24_15085 (A0A225CPF4)
  O-phospho-L-homoserine + H2O = L-threonine + phosphate [RHEA:10840]
